Folate transport and metabolism - Empedobacter haloabium
KEGG pathway ehb04981
Organism: Empedobacter haloabium (Prokaryotes > Bacteria > Betaproteobacteria > unclassified Telluria group)
Projected from a reference pathway through KEGG orthologs, so not all of it need apply to this organism.
Class: Organismal Systems > Digestive system

[Genes]
- E7V67_024895: 5-formyltetrahydrofolate cyclo-ligase [K01934; EC 6.3.3.2]
- E7V67_012375: dihydrofolate reductase [K00287; EC 1.5.1.3]
- glyA (E7V67_007625): serine hydroxymethyltransferase [K00600; EC 2.1.2.1]
- glyA (E7V67_015015): serine hydroxymethyltransferase [K00600; EC 2.1.2.1]
- E7V67_012390: thymidylate synthase [K00560; EC 2.1.1.45]
- metH (E7V67_003295): methionine synthase [K00548; EC 2.1.1.13]
